Path2Models BMID000000140306: Tyrosine metabolism
Organism: Paenibacillus terrae (strain HPL-003)
5 reactions and 6 genes.
The model assigns no subsystems; reactions are grouped by the KEGG pathway of their KEGG reaction, so a group may be only a fragment of its pathway. Arrows are two-way because the pipeline did not curate directions.

reaction | equation | compartment | EC | gene rule | PMID
3,4-dihydroxyphenylethyleneglycol:NAD+ oxidoreductase | 3,4-dihydroxyphenylethyleneglycol + NAD(+) ⇌ H(+) + NADH(2-) + 3,4-dihydroxymandelaldehyde | intracellular | 1.1.1.1 | HPL003_11415 or HPL003_24230 | -
L-tyrosine:2-oxoglutarate aminotransferase | 2-oxoglutarate + L-tyrosine zwitterion ⇌ 3-(4-hydroxyphenyl)pyruvate + L-glutamate | intracellular | 2.6.1.1, 2.6.1.5, 2.6.1.57, 2.6.1.9 | HPL003_21790 or HPL003_23340 | -
L-Tyrosine:oxygen oxidoreductase (deaminating) | H(+) + H2O + dioxygen + L-tyrosine zwitterion ⇌ H(+) + NH4(+) + 3-(4-hydroxyphenyl)pyruvate + hydrogen peroxide | intracellular | 1.4.3.2 | HPL003_21790 or HPL003_23340 | -
L-tyrosine:pyruvate aminotransferase | pyruvate + L-tyrosine zwitterion ⇌ 3-(4-hydroxyphenyl)pyruvate + L-alanine zwitterion | intracellular | 2.6.1.58 | HPL003_21790 or HPL003_23340 | -
4-hydroxy-2-oxo-heptandioate succinate semialdehyde-lyase (pyruvate-forming) | 4-oxobutanoate + pyruvate ⇌ 4-hydroxy-2-ketopimelate | intracellular | 4.1.2.-, 4.1.2.n4 | HPL003_19620 or HPL003_21760 | -